A KEGG organism pathway
Organism: Massilia antarctica (Prokaryotes > Bacteria > Betaproteobacteria > Massilia)
The steps and any description are KEGG's general ones. This genome's genes are matched to them by orthology.

## Reaction sequence 1
Step 1: L-Aspartate => Iminoaspartate. L-Aspartate + Oxygen <=> Iminoaspartate + Hydrogen peroxide (R00481, EC 1.4.3.16). Catalysed by L-aspartate oxidase: nadB (IV454_23400).
Step 2: Iminoaspartate => Quinolinate. Quinolinate + 2 H2O + Orthophosphate <=> Iminoaspartate + Glycerone phosphate (R04292, EC 2.5.1.72). Catalysed by quinolinate synthase: nadA (IV454_23360).
Step 3: Quinolinate => Nicotinate D-ribonucleotide. Nicotinate D-ribonucleotide + Diphosphate + CO2 <=> Quinolinate + 5-Phospho-alpha-D-ribose 1-diphosphate (R03348, EC 2.4.2.19). Catalysed by nicotinate-nucleotide pyrophosphorylase (carboxylating): IV454_23365.
Step 4: Nicotinate D-ribonucleotide <=> Deamino-NAD+. ATP + Nicotinate D-ribonucleotide <=> Diphosphate + Deamino-NAD+ (R03005, EC 2.7.7.1, 2.7.7.18). Catalysed by nicotinate-nucleotide adenylyltransferase: IV454_02210; bifunctional NMN adenylyltransferase/nudix hydrolase: IV454_19665.
Step 5: Deamino-NAD+ => NAD+. ATP + Deamino-NAD+ + L-Glutamine + H2O <=> AMP + Diphosphate + NAD+ + L-Glutamate (R00257, EC 6.3.5.1). Catalysed by NAD+ synthase (glutamine-hydrolysing): IV454_19660, IV454_28820.

## Further reactions
  Succinate semialdehyde => Succinate. Succinate semialdehyde + NAD+ + H2O <=> Succinate + NADH + H+ (R00713, EC 1.2.1.16). Catalysed by succinate-semialdehyde dehydrogenase / glutarate-semialdehyde dehydrogenase: gabD (IV454_04650).
  Succinate semialdehyde => Succinate. Succinate semialdehyde + NADP+ + H2O <=> Succinate + NADPH + H+ (R00714, EC 1.2.1.16, 1.2.1.79). Catalysed by succinate-semialdehyde dehydrogenase / glutarate-semialdehyde dehydrogenase: gabD.
  Nicotinate D-ribonucleotide <=> Nicotinate. Nicotinate D-ribonucleotide + Diphosphate + ADP + Orthophosphate <=> Nicotinate + 5-Phospho-alpha-D-ribose 1-diphosphate + ATP + H2O + H+ (R01724, EC 6.3.4.21). Catalysed by nicotinate phosphoribosyltransferase: pncB (IV454_19655).
  Nicotinate D-ribonucleotide => Nicotinate D-ribonucleoside. Nicotinate D-ribonucleotide + H2O <=> Nicotinate D-ribonucleoside + Orthophosphate (R03346, EC 3.1.3.5). Catalysed by 5'-nucleotidase: IV454_14175, IV454_22350; 5'/3'-nucleotidase: surE (IV454_31255).
  Nicotinate D-ribonucleoside <=> Nicotinate. Nicotinate D-ribonucleoside + Orthophosphate <=> Nicotinate + alpha-D-Ribose 1-phosphate + H+ (R02295, EC 2.4.2.1). Catalysed by purine-nucleoside phosphorylase: xapA (IV454_14290).
  Deamino-NAD+ => Nicotinate D-ribonucleotide. Deamino-NAD+ + H2O <=> AMP + Nicotinate D-ribonucleotide (R03004, EC 3.6.1.22). Catalysed by NAD+ diphosphatase: nudC (IV454_06385).
  NAD+ => Nicotinamide. NAD+ + H2O <=> Nicotinamide + ADP-ribose (R00102, EC 3.2.2.5). Catalysed by NAD(P)(+) glycohydrolase toxin Tse6: IV454_05125, IV454_11395.
  NAD+ => Nicotinamide D-ribonucleotide. NAD+ + H2O <=> AMP + Nicotinamide D-ribonucleotide (R00103, EC 3.6.1.22). Catalysed by NAD+ diphosphatase: nudC.
  Nicotinamide D-ribonucleotide <=> NAD+. ATP + Nicotinamide D-ribonucleotide <=> Diphosphate + NAD+ (R00137, EC 2.7.7.1, 2.7.7.18). Catalysed by nicotinate-nucleotide adenylyltransferase: IV454_02210; bifunctional NMN adenylyltransferase/nudix hydrolase: IV454_19665.
  NAD+ => NADP+. ATP + NAD+ <=> ADP + NADP+ (R00104, EC 2.7.1.23). Catalysed by NAD+ kinase: IV454_04700.
  NAD+ <=> NADP+. NADPH + NAD+ + H+ <=> NADP+ + NADH + H+ (R13176, EC 7.1.1.1). Catalysed by proton-translocating NAD(P)+ transhydrogenase subunit alpha: IV454_05385, IV454_05390; proton-translocating NAD(P)+ transhydrogenase subunit beta: IV454_05380.
  Nicotinamide D-ribonucleotide => Nicotinate D-ribonucleotide. Nicotinamide D-ribonucleotide + H2O <=> Nicotinate D-ribonucleotide + Ammonia (R02322, EC 3.5.1.42). Catalysed by nicotinamide-nucleotide amidase: IV454_04145.
  Nicotinamide D-ribonucleotide => Nicotinamide-beta-riboside. Nicotinamide D-ribonucleotide + H2O <=> Nicotinamide-beta-riboside + Orthophosphate (R02323, EC 3.1.3.5). Catalysed by 5'-nucleotidase: IV454_14175, IV454_22350; 5'/3'-nucleotidase: surE.
  Nicotinamide-beta-riboside <=> Nicotinamide. Nicotinamide-beta-riboside + Orthophosphate <=> Nicotinamide + alpha-D-Ribose 1-phosphate (R02294, EC 2.4.2.1). Catalysed by purine-nucleoside phosphorylase: xapA.

This pathway is Nicotinate and nicotinamide metabolism - Massilia antarctica.
KEGG pathway manc00760
Class: Metabolism > Metabolism of cofactors and vitamins

## Modules complete in this genome
  NAD biosynthesis, aspartate => quinolinate => NAD (M00115)
